heme b biosynthesis I (aerobic)

Organism: Volvox carteri
Source: VcarteriCyc enzyme list, placed on PMN pathways by enzyme name (computationally predicted pathway/genome database)

Steps:
1. uroporphyrinogen-III + 4 H+ => coproporphyrinogen III + 4 CO2 (EC 4.1.1.37; UROGENDECARBOX-RXN)
   enzyme: uroporphyrinogen decarboxylase, encoded by Vocar.0012s0224, Vocar.0001s1599, Vocar.0056s0027
2. coproporphyrinogen III + dioxygen + 2 H+ => protoporphyrinogen IX + 2 CO2 + 2 H2O (EC 1.3.3.3; RXN0-1461)
   enzyme: coproporphyrinogen III oxidase, encoded by Vocar.0001s1192, Vocar.0028s0183
3. protoporphyrinogen IX + 3 dioxygen => protoporphyrin IX + 3 hydrogen peroxide (EC 1.3.3.4; PROTOPORGENOXI-RXN)
   enzyme: protoporphyrinogen oxidase, encoded by Vocar.0008s0226
4. protoporphyrin IX + Fe2+ => protoheme + 2 H+ (EC 4.98.1.1; PROTOHEMEFERROCHELAT-RXN; location: periplasm (sensu Gram-negative Bacteria), cytosol)
   enzyme: ferrochelatase, encoded by Vocar.0005s0024

Genes (7): Vocar.0012s0224, Vocar.0001s1599, Vocar.0056s0027, Vocar.0001s1192, Vocar.0028s0183, Vocar.0008s0226, Vocar.0005s0024

Identifier: HEME-BIOSYNTHESIS-II
Pathway class: Heme b Biosynthesis
Part of: superpathay of heme b biosynthesis from glutamate
Linked pathways: heme b -> protoheme + (2E,6E)-farnesyl diphosphate + H2O => ferroheme o + diphosphate; uroporphyrinogen-III -> tetrapyrrole biosynthesis I (from glutamate)
Evidence in the reference record: experimental

Summary (from the reference record of this pathway):
General background: Heme (protoheme, heme b) is an iron-containing prosthetic group found in many essential proteins including cytochromes and heme-containing globins. It is a porphyrin member of the cyclic tetrapyrroles. It is biosynthesized as protoheme, but different derivatives of protoheme can be formed that differ in modifications to the porphyrin ring, including how it is bound to the protein, such as for instance in heme o or heme d. The protoheme biosynthetic pathway shown here for plants is generally found in archae and some bacteria (including ECOLI) [PMID 13680202] [PMID 12177321] [PMID 16093570]. In all these organisms the tetrapyrrole biosynthesis pathway starts with glutamate (see tetrapyrrole biosynthesis I (from glutamate)). Plants biosynthesize heme and compounds derived from heme via glutamate for various biological functions such as photosynthetic and respiratory cytochromes (energy transduction), oxidases (catalase, peroxidase) employed for scavenging reactive oxygen species (ROS), hemoglobin including leghemoglobin (oxygen homeostasis) and cytochrome P450 for the production of specialized (secondary) metabolites [PMID 17416636]. There is a similar pathway for the biosynthesis of heme in E.coli and several other species of bacteria. However, it includes an enzyme, anaerobic coproporphyrinogen III oxidase (EC 1.3.99.22), that can catalyze the transition from coproporphyrinogen III to protoporphyrinogen IX without the need for molecular oxygen. This enzyme is found in many bacteria, but does not appear to be present in archaea or eukarya (the only reference for the enzyme in a eukaryote is in the organism Tetrahymena thermophila, but this finding is based on sequence analysis alone, and has not been verified biochemically) [PMID 12114526]. About the pathway: There are several branchpoints along the way from glutamate to heme that give rise to various other essential, structural related compounds of heme. One branch point at uroporphyrinogen-III leads to biosynthesis of siroheme (see siroheme biosynthesis), a heme-like prosthetic group that is found in only two but indispensable plant enzymes, sulfite and nitrite reductases [PMID 9006913]. A second branch point at protoporphyrin IX leads to biosynthesis of chlorophyll in plants (see 3,8-divinyl-chlorophyllide a biosynthesis I (aerobic, light-dependent)) and bacteriochlorophyll in photosynthetic bacteria. Two enzymes at that branchpoint, i.e. ferrochelatase [PMID 17416636] and Mg-chelatase decide whether protoporphyrin IX is channeled towards Mg-containing chlorophyllides or Fe-containing hemes. The two ferrochelatases (FC1 and FC2) found in Arabidopsis thaliana have been identified and characterized. The difference in expression pattern and localization between the two ferrochelatases has been interpreted as a division of the corresponding function. FC1 has been shown to be co-expressed with the entry enzyme of the tetrapyrrole biosynthesis I (from glutamate), i.e. glutamyl-tRNA reductase (HEMA2) and is involved under normal conditions in heme biosynthesis in non-photosynthetic tissues. However, under oxidative stress, FC1 together with HEMA2 is induced in photosynthetic tissues and contributes to heme supply for defensive hemoproteins such as cytochrome P450's. The other cooperative pair, i.e. FC2 and HEMA1 is involved under normal conditions in heme biosynthesis in photosynthetic tissues [PMID 17416636]. Two more enzymes involved in the heme biosynthesis have been characterized in Arabidopsis thaliana so far. Coproporphyrinogen III oxidase, which forms protoporphyrinogen IX by oxidative decarboxylation and protoporphyrinogen oxidase generating protoporphyrin IX the aforementioned branchpoint compound of the pathway [PMID 8982084].
